Other Amino Acid Metabolism in Ruegeria halocynthiae MOLA R1 13b
Subsystem of EMBL GEMs Ruegeria halocynthiae MOLA R1 13b, a genome-scale metabolic model of Ruegeria halocynthiae MOLA R1 13b. It holds 3 reactions and 4 genes.
The model file names no subsystems; reactions are grouped by the subsystem or pathway that their identifiers have in BiGG, VMH, KEGG or MetaCyc, so a group may be only a fragment of its pathway.

1. Choline dehydrogenase (CHOLD), EC 1.1.1.1
   Choline + NAD+ -> Betaine aldehyde + H+ + NADH  (cytosol)
   Genes: WP_037308185.1

2. D amino acid oxidase (DALAOX), EC 1.4.3.3
   D-Alanine + H2O + O2 -> Hydrogen peroxide + Ammonium + Pyruvate  (cytosol)
   Genes: WP_037315075.1

3. G glutamyltransferase (GTMLT), EC 2.3.2.2
   L-Alanine + Reduced glutathione -> Cys-Gly + 5 L Glutamyl L alanine  (cytosol)
   Genes: WP_037308700.1 and WP_037315130.1

Genes: WP_037308185.1, WP_037315075.1, WP_037308700.1, WP_037315130.1